Organism: Solanum tuberosum
Source: MapMan bin assignment (PLAZA 5.0)

Genes assigned to this bin (1):
- LOC102592961 (GPI transamidase component PIG-S)

MapMan bin: Protein modification > lipidation > glycophosphatidylinositol (GPI) anchor addition > GPI transamidase complex > component PIG-S
Identifier: 18.3.4.2.2
Parent bin: Protein modification > lipidation > glycophosphatidylinositol (GPI) anchor addition > GPI transamidase complex
